GDP-alpha-D-mannose biosynthesis in Fomitopsis schrenkii

Class: Nucleotide-sugar biosynthesis. Proteins placed by automatic annotation (unreviewed entries).

Sub-pathway: alpha-D-mannose 1-phosphate from D-fructose 6-phosphate
Step 1 of 2: mannose-6-phosphate isomerase (EC 5.3.1.8). Genes: FOMPIDRAFT_1027596 (S8EI95), FOMPIDRAFT_1030878 (S8FDD1), FOMPIDRAFT_20241 (S8FGM0)
  D-mannose 6-phosphate = D-fructose 6-phosphate [RHEA:12356]
Step 2 of 2: phosphomannomutase (EC 5.4.2.8). Genes: FOMPIDRAFT_1060049 (S8E8F7)
  alpha-D-mannose 1-phosphate = D-mannose 6-phosphate [RHEA:11140]

Not placed at a step:
Other members. Genes: FOMPIDRAFT_1052735 (S8FF53)
